Organism: Azospirillum doebereinerae. Proteins placed by automatic annotation (unreviewed entries).

Sub-pathway: XMP from xanthine
Step 1 of 1: xanthine phosphoribosyltransferase (EC 2.4.2.22); hypoxanthine phosphoribosyltransferase (EC 2.4.2.8). Genes: gpt (EJ913_26275, A0A3S0WRI8)
  XMP + diphosphate = xanthine + 5-phospho-alpha-D-ribose 1-diphosphate [RHEA:10800]
  GMP + diphosphate = guanine + 5-phospho-alpha-D-ribose 1-diphosphate [RHEA:25424]
  IMP + diphosphate = hypoxanthine + 5-phospho-alpha-D-ribose 1-diphosphate [RHEA:17973]

Pathway: XMP biosynthesis via salvage pathway (purine metabolism) in Azospirillum doebereinerae.
